Clusters of the STRING functional association network
Organism: Fusobacterium animalis

Flavodoxin, conserved site, and Acriflavin resistance protein: tolC2, ALF18314.1, ALF18315.1, ALF18316.1, fprA2
Mixed, incl. Outer membrane efflux protein, and MMPL family: cmk2, ALF17564.1, ALF17565.1, ALF17566.1, tolC3, ALF17568.1
Mixed, incl. TRAM domain, and Peptidase M23: ALF18327.1, ALF18328.1, ALF18329.1, ALF18331.1, miaB
Mixed, incl. Phosphorelay signal transduction system, and Transglycosylase: ALF16689.1, atoC, arlR, ALF17581.1, ALF18888.1, ALF17893.1, rocR, ALF18897.1, ALF18243.1, ALF18244.1, ALF18245.1, lolD, lolE, ALF18248.1, ALF18305.1, nhaC3, flbD, ALF18366.1, ALF18420.1, ALF18421.1, cstA, ALF18425.1, ypdB, yesM, ALF18453.1, kdpE
Mixed, incl. Phosphorelay signal transduction system, and Na+/H+ antiporter NhaC: ALF16689.1, atoC, rocR, ALF18897.1, nhaC3, flbD, ALF18366.1, ALF18420.1, ALF18421.1, cstA, ALF18425.1, ypdB, yesM, ALF18453.1
Histidine kinase, and CheY-like superfamily: cstA, ALF18425.1, ypdB, yesM, ALF18453.1
Sigma-54 interaction domain, ATP-binding site 1, and Na+/H+ antiporter NhaC: atoC, rocR, ALF18897.1, nhaC3, flbD, ALF18366.1
Phosphorelay signal transduction system, and Transglycosylase: arlR, ALF17581.1, ALF18888.1, ALF17893.1, ALF18243.1, ALF18244.1, ALF18245.1, lolD, lolE, ALF18248.1, ALF18305.1, kdpE
Mixed, incl. Transglycosylase, and PepSY domain: ALF18244.1, ALF18245.1, lolD, lolE, ALF18248.1, ALF18305.1
His Kinase A (phosphoacceptor) domain, and Transcriptional regulatory protein, C terminal: arlR, ALF17581.1, ALF18888.1, ALF17893.1, ALF18243.1, kdpE
Mostly uncharacterized, incl. Subtilase family, and ABC-transporter extension domain: mrp, ALF16746.1, ALF16747.1, yicL, ALF16749.1, ALF16750.1, ALF16751.1, ALF16752.1, ALF18298.1, ALF18299.1, ALF18300.1, ALF18301.1
Mixed, incl. Subtilase family, and ABC-transporter extension domain: ALF16747.1, yicL, ALF16749.1, ALF16750.1, ALF16751.1, ALF16752.1
Mixed, incl. Lipopolysaccharide biosynthesis, and Oligosaccharide metabolic process: rfaE, lpxD, ALF17571.1, ALF17578.1, dpm1, pbuG, ALF17591.1, ALF17592.1, kdsA, htrB, ALF17840.1, hldE, kdsD, lpxK, kdsB, msbA, ALF18230.1, ALF18231.1, lpxA, lpxC, ALF18236.1, ALF18237.1, ALF18238.1, ALF18239.1, ALF18240.1, ALF18241.1, manA, ALF18277.1, recX, rfaQ, rfaY, ALF18283.1, ALF18284.1, lgtF, ALF18286.1, gmhA, kdsC, ALF18641.1, rfaD
Lipopolysaccharide biosynthesis, and Oligosaccharide metabolic process: rfaE, lpxD, ALF17571.1, ALF17578.1, dpm1, pbuG, ALF17591.1, ALF17592.1, kdsA, htrB, ALF17840.1, hldE, kdsD, lpxK, kdsB, msbA, ALF18230.1, ALF18231.1, lpxA, lpxC, manA, ALF18277.1, recX, rfaQ, rfaY, ALF18283.1, ALF18284.1, lgtF, ALF18286.1, gmhA, kdsC, ALF18641.1, rfaD
Lipopolysaccharide biosynthesis, and Oligosaccharide metabolic process: rfaE, lpxD, ALF17571.1, kdsA, htrB, ALF17840.1, hldE, kdsD, lpxK, kdsB, msbA, ALF18230.1, ALF18231.1, lpxA, lpxC, manA, ALF18277.1, recX, rfaQ, rfaY, ALF18283.1, ALF18284.1, lgtF, ALF18286.1, gmhA, kdsC, ALF18641.1, rfaD
Lipid A metabolic process, and Lipid transporter activity: lpxD, ALF17571.1, htrB, lpxK, msbA, ALF18230.1, ALF18231.1, lpxA, lpxC, ALF18641.1
Lipid A biosynthesis: lpxD, ALF18230.1, ALF18231.1, lpxA, lpxC
Lipopolysaccharide core region metabolic process, and Regulation of DNA repair: ALF17840.1, manA, ALF18277.1, recX, rfaQ, rfaY, ALF18283.1, ALF18284.1, lgtF, ALF18286.1
Glycosyltransferase family 9 (heptosyltransferase), and Regulation of DNA repair: recX, rfaQ, ALF18284.1, lgtF, ALF18286.1
Mixed, incl. K homology domain-like, alpha/beta, and tRNA pseudouridine synthesis: ALF18105.1, rbfA, infB, ALF18755.1, nusA, rimP
Mixed, incl. Proline transport, and AbgT putative transporter family: ALF18236.1, ALF18237.1, ALF18238.1, ALF18239.1, ALF18240.1, ALF18241.1
Mixed, incl. Polysaccharide biosynthetic process, and Galactose metabolic process: ALF18840.1, galK, galT, galE, ALF17458.1, ALF17459.1, ALF17460.1, ALF17461.1, ALF17462.1, ALF17464.1, rfbB, rfbB3, ALF18685.1, ALF18686.1, ALF18687.1, ALF18688.1, ALF18689.1, ALF18690.1, ALF18691.1, ALF18692.1, ALF18693.1, ALF18694.1, ALF18695.1, ALF18696.1, ALF18697.1, ALF18698.1, ALF18699.1, ALF18700.1, rfbD, rfbC, uppP, ALF18705.1, ALF18706.1, ALF18707.1, mraW, ALF18712.1, trmA
Mixed, incl. Polysaccharide biosynthetic process, and Galactose metabolic process: ALF18840.1, galK, galT, galE, rfbB, rfbB3, ALF18685.1, ALF18686.1, ALF18687.1, ALF18688.1, ALF18689.1, ALF18690.1, ALF18691.1, ALF18692.1, ALF18693.1, ALF18694.1, ALF18695.1, ALF18696.1, ALF18697.1, ALF18698.1, ALF18699.1, ALF18700.1, rfbD, rfbC, uppP, ALF18705.1, ALF18706.1, ALF18707.1, mraW, ALF18712.1, trmA
Mixed, incl. Polysaccharide biosynthetic process, and dTDP-glucose 4,6-dehydratase activity: rfbB, rfbB3, ALF18685.1, ALF18686.1, ALF18687.1, ALF18688.1, ALF18689.1, ALF18690.1, ALF18691.1, ALF18692.1, ALF18693.1, ALF18694.1, ALF18695.1, ALF18696.1, ALF18697.1, ALF18698.1, ALF18699.1, ALF18700.1, rfbD, rfbC, uppP, ALF18705.1, ALF18706.1, mraW, ALF18712.1, trmA
Polysaccharide biosynthetic process, and dTDP-glucose 4,6-dehydratase activity: rfbB, rfbB3, ALF18685.1, ALF18686.1, ALF18687.1, ALF18688.1, ALF18689.1, ALF18690.1, ALF18691.1, ALF18692.1, ALF18693.1, ALF18694.1, ALF18695.1, ALF18696.1, ALF18697.1, ALF18698.1, ALF18699.1, ALF18700.1, rfbD, rfbC, uppP
NAD dependent epimerase/dehydratase family, and Polysaccharide biosynthetic process: rfbB, rfbB3, ALF18685.1, ALF18692.1, ALF18693.1, ALF18694.1, ALF18695.1, ALF18696.1, ALF18697.1, ALF18698.1, ALF18699.1, ALF18700.1, rfbD, rfbC, uppP
Glycosyltransferase Family 4, and Polysaccharide biosynthetic process: ALF18694.1, ALF18695.1, ALF18696.1, ALF18697.1, ALF18698.1, ALF18699.1
Polyketide sugar unit biosynthesis, and dTDP-4-dehydrorhamnose 3,5-epimerase activity: rfbB, rfbB3, ALF18685.1, rfbD, rfbC
rRNA base methylation, and Patatin-like phospholipase: ALF18705.1, ALF18706.1, mraW, ALF18712.1, trmA
Galactose metabolic process: ALF18840.1, galK, galT, galE, ALF18707.1
Mixed, incl. DDE transposase sub-family, and Polysaccharide deacetylase: ALF17458.1, ALF17459.1, ALF17460.1, ALF17461.1, ALF17462.1, ALF17464.1
Mixed, incl. MORN repeat variant, and Biotin metabolism: ALF17041.1, ALF17042.1, ALF17043.1, ALF17044.1, ALF17045.1, ALF17132.1, ALF18859.1, ALF17133.1, ALF17219.1, ALF17593.1, rfaY2, ALF17595.1, ALF17596.1, ALF17597.1, ALF17598.1, ALF17599.1, ALF17600.1, ALF18882.1, ALF17601.1, ung, ALF17686.1, bioA, bioD, bioB, yhfE, ALF17837.1, ALF17838.1, ALF17934.1, ALF17935.1, fthC, ALF17938.1, ALF17939.1, ALF17940.1, ALF17941.1, ALF17943.1, ALF17944.1, ALF17945.1, ALF17946.1, bioF, ALF17948.1, ALF17949.1, ALF17950.1, ALF17951.1, ALF17952.1, ALF17953.1, ALF17954.1, ALF18108.1, ALF18227.1, ALF18289.1, ALF18311.1, ALF18312.1
MORN repeat variant, and Cellular carbohydrate biosynthetic process: ALF17041.1, ALF17042.1, ALF17043.1, ALF17044.1, ALF17045.1, ALF17132.1, ALF18859.1, ALF17133.1, ALF17219.1, ALF17593.1, rfaY2, ALF17595.1, ALF17596.1, ALF17597.1, ALF17598.1, ALF17599.1, ALF17600.1, ALF18882.1, ALF17601.1, ung, ALF17686.1, ALF17951.1, ALF17952.1, ALF18108.1, ALF18227.1, ALF18289.1, ALF18311.1, ALF18312.1
MORN repeat variant: ALF17041.1, ALF17042.1, ALF17043.1, ALF17044.1, ALF17132.1, ALF18859.1, ALF17133.1, ALF17219.1, ALF17686.1, ALF17951.1, ALF17952.1, ALF18108.1, ALF18227.1, ALF18289.1, ALF18311.1, ALF18312.1
MORN repeat variant: ALF17041.1, ALF17042.1, ALF17043.1, ALF17044.1, ALF17219.1, ALF17686.1, ALF17951.1, ALF17952.1, ALF18108.1, ALF18227.1, ALF18311.1
Phosphatidylinositol metabolic process, and MORN repeat variant: ALF17041.1, ALF17043.1, ALF17044.1, ALF18227.1, ALF18311.1
Mixed, incl. Cellular carbohydrate biosynthetic process, and SMI1 / KNR4 family: ALF17593.1, rfaY2, ALF17595.1, ALF17596.1, ALF17597.1, ALF17598.1, ALF17599.1, ALF17600.1, ALF18882.1, ALF17601.1, ung
Mixed, incl. Aminotransferase class V domain, and Protein kinase-like domain superfamily: rfaY2, ALF17595.1, ALF17596.1, ALF17597.1, ALF17598.1
Translocation: ALF16697.1, spoIIIJ, secY, secG, secA
Mixed, incl. Biotin metabolism, and 3-oxoacyl-[acyl-carrier-protein] reductase (NADPH) activity: bioA, bioD, bioB, ALF17934.1, ALF17935.1, fthC, ALF17938.1, ALF17939.1, ALF17940.1, ALF17941.1, ALF17943.1, ALF17944.1, ALF17945.1, ALF17946.1, bioF, ALF17948.1, ALF17949.1, ALF17950.1, ALF17953.1, ALF17954.1
